Coenzyme A biosynthesis in Actinokineospora spheciospongiae

Class: Cofactor biosynthesis. Proteins placed by automatic annotation (unreviewed entries).

Sub-pathway: CoA from (R)-pantothenate
Step 1 of 5: pantothenate kinase (EC 2.7.1.33). Genes: coaX (UO65_2496, W7IMM0), coaA (UO65_1832, W7JA10)
  (R)-pantothenate + ATP = (R)-4'-phosphopantothenate + ADP + H(+) [RHEA:16373]
Step 3 of 5: phosphopantothenoylcysteine decarboxylase (EC 4.1.1.36); phosphopantothenate--cysteine ligase (CTP) (EC 6.3.2.5). Genes: coaBC (UO65_2058, W7J1B9)
  N-[(R)-4-phosphopantothenoyl]-L-cysteine + H(+) = (R)-4'-phosphopantetheine + CO2 [RHEA:16793]
  (R)-4'-phosphopantothenate + L-cysteine + CTP = N-[(R)-4-phosphopantothenoyl]-L-cysteine + CMP + diphosphate + H(+) [RHEA:19397]
Step 4 of 5: pantetheine-phosphate adenylyltransferase (EC 2.7.7.3). Genes: coaD (UO65_3702, W7J4A4)
  (R)-4'-phosphopantetheine + ATP + H(+) = 3'-dephospho-CoA + diphosphate [RHEA:19801]
Step 5 of 5: dephospho-CoA kinase (EC 2.7.1.24). Genes: coaE (UO65_4785, W7IG96)
  3'-dephospho-CoA + ATP = ADP + CoA + H(+) [RHEA:18245]
